GMP biosynthesis in Solanum lycopersicum

Class: Purine metabolism. Proteins placed by automatic annotation (unreviewed entries).

Other members. Genes: Solyc08g081150.3 (A0A3Q7HW58)
